Organism: Pandoraea eparura. Proteins placed by automatic annotation (unreviewed entries).

Other members. Genes: opgH (PEP31012_00504, A0A5E4RZW7), mdoG_1 (PEP31012_00505, A0A5E4RZX5), mdoG_2 (PEP31012_01066, A0A5E4SXG3)

Pathway: osmoregulated periplasmic glucan (OPG) biosynthesis (glycan metabolism) in Pandoraea eparura.
